L-histidine degradation into L-glutamate in Neomesorhizobium albiziae

Class: Amino-acid degradation. Proteins placed by automatic annotation (unreviewed entries).

Sub-pathway: N-formimidoyl-L-glutamate from L-histidine
Step 1 of 3: histidine ammonia-lyase (EC 4.3.1.3). Genes: hutH (SAMN04488498_10948, A0A1I4AYB0)
  L-histidine = trans-urocanate + NH4(+) [RHEA:21232]
Step 2 of 3: urocanate hydratase (EC 4.2.1.49). Genes: hutU (SAMN04488498_10946, A0A1I4AXR7)
  4-imidazolone-5-propanoate = trans-urocanate + H2O [RHEA:13101]
Step 3 of 3: imidazolonepropionase (EC 3.5.2.7). Genes: hutI (SAMN04488498_10949, A0A1I4AYC0)
  4-imidazolone-5-propanoate + H2O = N-formimidoyl-L-glutamate [RHEA:23660]
